Pathway: Biotin metabolism - Pasteurella multocida ATCC 43137
KEGG pathway pmul00780
Organism: Pasteurella multocida ATCC 43137 (Prokaryotes > Bacteria > other Gammaproteobacteria > Pasteurella)
Genes are placed on KEGG's reference pathway by orthology. The organism may not use every step.
Class: Metabolism > Metabolism of cofactors and vitamins

Pimeloyl-ACP biosynthesis, BioC-BioH pathway, malonyl-ACP => pimeloyl-ACP (module M00572, complete in this genome):
1) Malonyl-[acyl-carrier protein] => Malonyl-[acp] methyl ester. S-Adenosyl-L-methionine + Malonyl-[acyl-carrier protein] <=> S-Adenosyl-L-homocysteine + Malonyl-[acp] methyl ester (R09543, EC 2.1.1.197). Catalysed by malonyl-CoA O-methyltransferase: DR93_31.
2) Malonyl-[acp] methyl ester => 3-Ketoglutaryl-[acp] methyl ester. Malonyl-[acp] methyl ester + Malonyl-[acyl-carrier protein] <=> 3-Ketoglutaryl-[acp] methyl ester + CO2 + Acyl-carrier protein (R10115, EC 2.3.1.41). Catalysed by 3-oxoacyl-[acyl-carrier-protein] synthase I: DR93_1113.
3) 3-Ketoglutaryl-[acp] methyl ester => 3-Hydroxyglutaryl-[acp] methyl ester. 3-Ketoglutaryl-[acp] methyl ester + NADPH + H+ <=> 3-Hydroxyglutaryl-[acp] methyl ester + NADP+ (R10116, EC 1.1.1.100). Catalysed by 3-oxoacyl-[acyl-carrier protein] reductase: fabG (DR93_18).
4) 3-Hydroxyglutaryl-[acp] methyl ester => Enoylglutaryl-[acp] methyl ester. 3-Hydroxyglutaryl-[acp] methyl ester <=> Enoylglutaryl-[acp] methyl ester + H2O (R10117, EC 4.2.1.59). Catalysed by 3-hydroxyacyl-[acyl-carrier-protein] dehydratase: fabZ (DR93_2104).
5) Enoylglutaryl-[acp] methyl ester => Glutaryl-[acp] methyl ester. Enoylglutaryl-[acp] methyl ester + NADPH + H+ <=> Glutaryl-[acp] methyl ester + NADP+ (R10118, EC 1.3.1.10). Catalysed by enoyl-[acyl-carrier protein] reductase I: fabI (DR93_1884).
6) Glutaryl-[acp] methyl ester => 3-Ketopimeloyl-[acp] methyl ester. Glutaryl-[acp] methyl ester + Malonyl-[acyl-carrier protein] <=> 3-Ketopimeloyl-[acp] methyl ester + CO2 + Acyl-carrier protein (R10119, EC 2.3.1.41). Catalysed by 3-oxoacyl-[acyl-carrier-protein] synthase I: DR93_1113.
7) 3-Ketopimeloyl-[acp] methyl ester => 3-Hydroxypimeloyl-[acp] methyl ester. 3-Ketopimeloyl-[acp] methyl ester + NADPH + H+ <=> 3-Hydroxypimeloyl-[acp] methyl ester + NADP+ (R10120, EC 1.1.1.100). Catalysed by 3-oxoacyl-[acyl-carrier protein] reductase: fabG.
8) 3-Hydroxypimeloyl-[acp] methyl ester => Enoylpimeloyl-[acp] methyl ester. 3-Hydroxypimeloyl-[acp] methyl ester <=> Enoylpimeloyl-[acp] methyl ester + H2O (R10121, EC 4.2.1.59). Catalysed by 3-hydroxyacyl-[acyl-carrier-protein] dehydratase: fabZ.
9) Enoylpimeloyl-[acp] methyl ester => Pimeloyl-[acyl-carrier protein] methyl ester. Enoylpimeloyl-[acp] methyl ester + NADPH + H+ <=> Pimeloyl-[acyl-carrier protein] methyl ester + NADP+ (R10122, EC 1.3.1.10). Catalysed by enoyl-[acyl-carrier protein] reductase I: fabI.
10) Pimeloyl-[acyl-carrier protein] methyl ester => Pimeloyl-[acyl-carrier protein]. Pimeloyl-[acyl-carrier protein] methyl ester + H2O <=> Pimeloyl-[acyl-carrier protein] + Methanol (R09725, EC 3.1.1.85). Catalysed by pimeloyl-[acyl-carrier protein] methyl ester esterase: DR93_32.

Biotin biosynthesis, pimeloyl-ACP/CoA => biotin (module M00123, complete in this genome):
1) Pimeloyl-[acyl-carrier protein] => 8-Amino-7-oxononanoate. Pimeloyl-[acyl-carrier protein] + L-Alanine <=> 8-Amino-7-oxononanoate + Acyl-carrier protein + CO2 (R10124, EC 2.3.1.47). Catalysed by 8-amino-7-oxononanoate synthase: bioF (DR93_33).
2) New starting compound: Pimeloyl-CoA => 8-Amino-7-oxononanoate. Pimeloyl-CoA + L-Alanine <=> 8-Amino-7-oxononanoate + CoA + CO2 (R03210, EC 2.3.1.47). Catalysed by 8-amino-7-oxononanoate synthase: bioF.
3) 8-Amino-7-oxononanoate => 7,8-Diaminononanoate. S-Adenosyl-L-methionine + 8-Amino-7-oxononanoate <=> S-Adenosyl-4-methylthio-2-oxobutanoate + 7,8-Diaminononanoate (R03231, EC 2.6.1.62). Catalysed by adenosylmethionine---8-amino-7-oxononanoate aminotransferase: bioA (DR93_34).
4) 7,8-Diaminononanoate => Dethiobiotin. ATP + 7,8-Diaminononanoate + CO2 <=> ADP + Orthophosphate + Dethiobiotin (R03182, EC 6.3.3.3). Catalysed by dethiobiotin synthetase: bioD (DR93_30), bioD (DR93_1471).
5) Dethiobiotin => Biotin. Dethiobiotin + Sulfur donor + 2 S-Adenosyl-L-methionine + 2 e- + 2 H+ <=> Biotin + 2 L-Methionine + 2 5'-Deoxyadenosine (R01078, EC 2.8.1.6). Catalysed by biotin synthase: bioB (DR93_1154).

Further reactions:
  8-Amino-7-(carboxyamino)nonanoate => Dethiobiotin. 8-Amino-7-(carboxyamino)nonanoate + ATP <=> Dethiobiotin + ADP + Orthophosphate (R12934, EC 6.3.3.3). Catalysed by dethiobiotin synthetase: bioD.
  Biotin => Biotinyl-5'-AMP. ATP + Biotin <=> Diphosphate + Biotinyl-5'-AMP (R01074, EC 6.3.4.15). Catalysed by BirA family transcriptional regulator, biotin operon repressor / biotin---[acetyl-CoA-carboxylase] ligase: DR93_1765.
  Biotinyl-5'-AMP => Holo-[carboxylase]. Biotinyl-5'-AMP + Apo-[carboxylase] <=> AMP + Holo-[carboxylase] (R05145, EC 6.3.4.15). Catalysed by BirA family transcriptional regulator, biotin operon repressor / biotin---[acetyl-CoA-carboxylase] ligase: DR93_1765.

Modules complete in this genome:
  Biotin biosynthesis, pimeloyl-ACP/CoA => biotin (M00123)
  Pimeloyl-ACP biosynthesis, BioC-BioH pathway, malonyl-ACP => pimeloyl-ACP (M00572)
